Dimethylallyl diphosphate biosynthesis in Streptomyces regalis

Class: Isoprenoid biosynthesis. Proteins placed by automatic annotation (unreviewed entries).

Sub-pathway: dimethylallyl diphosphate from (2E)-4-hydroxy-3-methylbutenyl diphosphate
Step 1 of 1: 4-hydroxy-3-methylbut-2-enyl diphosphate reductase (EC 1.17.7.4). Genes: ispH (ADL12_20510, A0A0X3UV72)
  dimethylallyl diphosphate + 2 oxidized [2Fe-2S]-[ferredoxin] + H2O = (2E)-4-hydroxy-3-methylbut-2-enyl diphosphate + 2 reduced [2Fe-2S]-[ferredoxin] + 2 H(+) [RHEA:24825]
  isopentenyl diphosphate + 2 oxidized [2Fe-2S]-[ferredoxin] + H2O = (2E)-4-hydroxy-3-methylbut-2-enyl diphosphate + 2 reduced [2Fe-2S]-[ferredoxin] + 2 H(+) [RHEA:24488]

Sub-pathway: dimethylallyl diphosphate from isopentenyl diphosphate
Step 1 of 1: isopentenyl-diphosphate Delta-isomerase (EC 5.3.3.2). Genes: idi (ADL12_05570, A0A0X3VI14), idi (ADL12_39885, A0A101JAK8)
  isopentenyl diphosphate = dimethylallyl diphosphate [RHEA:23284]
